Tetrahydrofolate biosynthesis in Nocardia gamkensis

Class: Cofactor biosynthesis. Proteins placed by automatic annotation (unreviewed entries).

Sub-pathway: 2-amino-4-hydroxy-6-hydroxymethyl-7,8-dihydropteridine diphosphate from 7,8-dihydroneopterin triphosphate
Step 3 of 4: dihydroneopterin aldolase (EC 4.1.2.25); 7,8-dihydroneopterin oxygenase (EC 1.13.11.81). Genes: folB (HGB38_23425, A0A7X6L7B6)
  7,8-dihydroneopterin = 6-hydroxymethyl-7,8-dihydropterin + glycolaldehyde [RHEA:10540]
  7,8-dihydroneopterin + O2 = 7,8-dihydroxanthopterin + glycolaldehyde + formate + H(+) [RHEA:45332]
Step 4 of 4: 2-amino-4-hydroxy-6-hydroxymethyldihydropteridine diphosphokinase (EC 2.7.6.3). Genes: folK (HGB38_23420, A0A7X6L775)
  6-hydroxymethyl-7,8-dihydropterin + ATP = (7,8-dihydropterin-6-yl)methyl diphosphate + AMP + H(+) [RHEA:11412]

Sub-pathway: 5,6,7,8-tetrahydrofolate from 7,8-dihydrofolate
Step 1 of 1: dihydrofolate reductase (EC 1.5.1.3). Genes: HGB38_05070 (A0A7X6L0N7)
  (6S)-5,6,7,8-tetrahydrofolate + NADP(+) = 7,8-dihydrofolate + NADPH + H(+) [RHEA:15009]

Not placed at a step:
Other members. Genes: folP (HGB38_03475, A0A7X6KZZ4)
